MapMan bin: Cell cycle organisation > mitosis and meiosis > meiotic recombination > meiotic crossover > class II interference-insensitive crossover pathway > MUS81-dependent pathway > MUS81-EME1 Holliday junction cleavage heterodimer > component EME1
Species: Triticum aestivum
Database: MapMan bin assignment (PLAZA 5.0)
Identifier: 13.3.5.5.2.1.1.2
Parent bin: Cell cycle organisation > mitosis and meiosis > meiotic recombination > meiotic crossover > class II interference-insensitive crossover pathway > MUS81-dependent pathway > MUS81-EME1 Holliday junction cleavage heterodimer

Genes assigned to this bin (6):
- LOC123190788 (crossover junction endonuclease EME1)
- LOC123047125 (crossover junction endonuclease EME1)
- LOC123054935 (crossover junction endonuclease EME1)
- LOC123047126 (crossover junction endonuclease EME1)
- LOC123190789 (crossover junction endonuclease EME1)
- LOC123054936 (crossover junction endonuclease EME1)
